2-deoxy-D-ribose 1-phosphate degradation in Lonepinella koalarum

Class: Carbohydrate degradation. Proteins placed by automatic annotation (unreviewed entries).

Sub-pathway: D-glyceraldehyde 3-phosphate and acetaldehyde from 2-deoxy-alpha-D-ribose 1-phosphate
Step 2 of 2: deoxyribose-phosphate aldolase (EC 4.1.2.4). Genes: deoC (EV692_0346, A0A4R1L2G8)
  2-deoxy-D-ribose 5-phosphate = D-glyceraldehyde 3-phosphate + acetaldehyde [RHEA:12821]
